Pathway: Cysteine and methionine metabolism - Sulfuricaulis limicola
KEGG pathway slim00270
Organism: Sulfuricaulis limicola (Prokaryotes > Bacteria > other Gammaproteobacteria > Sulfuricaulis)
Genes are placed on KEGG's reference pathway by orthology. The organism may not use every step.
Class: Metabolism > Amino acid metabolism

[Methionine salvage pathway (module M00034, partly present)]
(1) L-Methionine => S-Adenosyl-L-methionine. Orthophosphate + Diphosphate + S-Adenosyl-L-methionine <=> ATP + L-Methionine + H2O (R00177, EC 2.5.1.6). Catalysed by S-adenosylmethionine synthetase: SCL_0011.
(2) S-Adenosyl-L-methionine => S-Adenosylmethioninamine. S-Adenosyl-L-methionine + H+ <=> S-Adenosylmethioninamine + CO2 (R00178, EC 4.1.1.50). Catalysed by S-adenosylmethionine decarboxylase: SCL_1461.
(3) S-Adenosylmethioninamine => 5'-Methylthioadenosine. S-Adenosylmethioninamine + Putrescine <=> 5'-Methylthioadenosine + Spermidine (R01920, EC 2.5.1.16). Catalysed by spermidine synthase: SCL_0052.
(4) 5'-Methylthioadenosine => 5-Methylthio-D-ribose. Reaction R01401. No gene is listed for this step.
(5) 5-Methylthio-D-ribose => S-Methyl-5-thio-D-ribose 1-phosphate. Reaction R04143. No gene is listed for this step.
- Alternative to steps 4-5: 5'-Methylthioadenosine => S-Methyl-5-thio-D-ribose 1-phosphate. 5'-Methylthioadenosine + Orthophosphate <=> Adenine + S-Methyl-5-thio-D-ribose 1-phosphate (R01402, EC 2.4.2.28). Catalysed by purine-nucleoside/S-methyl-5'-thioadenosine phosphorylase / adenosine deaminase: SCL_1949.
(6) S-Methyl-5-thio-D-ribose 1-phosphate <=> S-Methyl-5-thio-D-ribulose 1-phosphate (R04420, EC 5.3.1.23). Catalysed by methylthioribose-1-phosphate isomerase: SCL_1175.
(7) S-Methyl-5-thio-D-ribulose 1-phosphate => 2,3-Diketo-5-methylthiopentyl-1-phosphate. S-Methyl-5-thio-D-ribulose 1-phosphate <=> 2,3-Diketo-5-methylthiopentyl-1-phosphate + H2O (R07392, EC 4.2.1.109). Catalysed by methylthioribulose-1-phosphate dehydratase: SCL_2728.
(8) 2,3-Diketo-5-methylthiopentyl-1-phosphate => 2-Hydroxy-3-keto-5-methylthiopentenyl-1-phosphate. Reaction R07393. No gene is listed for this step.
(9) 2-Hydroxy-3-keto-5-methylthiopentenyl-1-phosphate => 1,2-Dihydroxy-5-(methylthio)pent-1-en-3-one. Reaction R07394. No gene is listed for this step.
- Alternative to steps 8-9: 2,3-Diketo-5-methylthiopentyl-1-phosphate => 1,2-Dihydroxy-5-(methylthio)pent-1-en-3-one. 2,3-Diketo-5-methylthiopentyl-1-phosphate + H2O <=> 1,2-Dihydroxy-5-(methylthio)pent-1-en-3-one + Orthophosphate (R07395, EC 3.1.3.77). Catalysed by enolase-phosphatase E1: SCL_0168.
(10) 1,2-Dihydroxy-5-(methylthio)pent-1-en-3-one => 4-Methylthio-2-oxobutanoic acid. 1,2-Dihydroxy-5-(methylthio)pent-1-en-3-one + Oxygen <=> 4-Methylthio-2-oxobutanoic acid + Formate (R07364, EC 1.13.11.54). Catalysed by 1,2-dihydroxy-3-keto-5-methylthiopentene dioxygenase: SCL_2744.
(11) 4-Methylthio-2-oxobutanoic acid => L-Methionine. Reaction R07396 or R12507. No gene is listed for this step.

[Methionine biosynthesis, aspartate => homoserine => methionine (module M00017, partly present)]
(1) L-Aspartate => 4-Phospho-L-aspartate. ATP + L-Aspartate <=> ADP + 4-Phospho-L-aspartate (R00480, EC 2.7.2.4). Catalysed by aspartate kinase: SCL_1736.
(2) 4-Phospho-L-aspartate => L-Aspartate 4-semialdehyde. L-Aspartate 4-semialdehyde + Orthophosphate + NADP+ <=> 4-Phospho-L-aspartate + NADPH + H+ (R02291, EC 1.2.1.11). Catalysed by aspartate-semialdehyde dehydrogenase: SCL_1888.
(3) L-Aspartate 4-semialdehyde <=> L-Homoserine. L-Homoserine + NAD+ <=> L-Aspartate 4-semialdehyde + NADH + H+ (R01773, EC 1.1.1.3). Catalysed by homoserine dehydrogenase: SCL_1487. Alternatively: L-Homoserine + NADP+ <=> L-Aspartate 4-semialdehyde + NADPH + H+ (R01775, EC 1.1.1.3). Catalysed by homoserine dehydrogenase: SCL_1487.
(4) L-Homoserine <=> O-Succinyl-L-homoserine. Succinyl-CoA + L-Homoserine <=> CoA + O-Succinyl-L-homoserine (R01777, EC 2.3.1.46). Catalysed by homoserine O-succinyltransferase/O-acetyltransferase: SCL_2598.
(5) O-Succinyl-L-homoserine => L-Cystathionine. Reaction R03260. No gene is listed for this step.
(6) From the product of step 3: L-Homoserine => O-Phospho-L-homoserine. Reaction R01771. No gene is listed for this step.
(7) O-Phospho-L-homoserine => L-Cystathionine. Reaction R13363. No gene is listed for this step.
(8) L-Cystathionine => L-Homocysteine. Reaction R01286. No gene is listed for this step.
(9) L-Homocysteine => L-Methionine. 5-Methyltetrahydrofolate + L-Homocysteine <=> Tetrahydrofolate + L-Methionine (R00946, EC 2.1.1.13). Catalysed by 5-methyltetrahydrofolate--homocysteine methyltransferase: SCL_1904.

[Methionine degradation (module M00035, partly present)]
(1) L-Methionine => S-Adenosyl-L-methionine. Reaction R00177 (SCL_0011), as in step 1 of module M00034.
(2) S-Adenosyl-L-methionine => S-Adenosyl-L-homocysteine. S-Adenosyl-L-methionine + DNA cytosine <=> S-Adenosyl-L-homocysteine + 5-Methylcytosine in DNA (R04858, EC 2.1.1.37). Catalysed by DNA (cytosine-5)-methyltransferase 1: SCL_0261, SCL_2494.
(3) S-Adenosyl-L-homocysteine => L-Homocysteine. S-Adenosyl-L-homocysteine + H2O <=> Adenosine + L-Homocysteine (R00192, EC 3.13.2.1). Catalysed by adenosylhomocysteinase: SCL_0010.
(4) L-Serine + L-Homocysteine => L-Cystathionine. Reaction R01290. No gene is listed for this step.

[Further reactions]
- L-Serine <=> O-Acetyl-L-serine. L-Serine + Acetyl-CoA <=> O-Acetyl-L-serine + CoA (R00586, EC 2.3.1.30). Catalysed by serine O-acetyltransferase: SCL_1688.
- 5'-Methylthioadenosine => 5'-S-Methyl-5'-thioinosine. 5'-Methylthioadenosine + H2O <=> 5'-S-Methyl-5'-thioinosine + Ammonia (R09660, EC 3.5.4.31). Catalysed by 5-methylthioadenosine/S-adenosylhomocysteine deaminase: SCL_1171.
- 5'-S-Methyl-5'-thioinosine => S-Methyl-5-thio-D-ribose 1-phosphate. 5'-S-Methyl-5'-thioinosine + Orthophosphate <=> Hypoxanthine + S-Methyl-5-thio-D-ribose 1-phosphate (R09668, EC 2.4.2.44). Catalysed by 5'-methylthioinosine phosphorylase: SCL_1235.
- 1,2-Dihydroxy-5-(methylthio)pent-1-en-3-one => 3-(Methylthio)propanoate. 1,2-Dihydroxy-5-(methylthio)pent-1-en-3-one + Oxygen <=> 3-(Methylthio)propanoate + Formate + CO (R07363, EC 1.13.11.53). Catalysed by 1,2-dihydroxy-3-keto-5-methylthiopentene dioxygenase: SCL_2744.
- S-Inosyl-L-homocysteine => S-Adenosyl-L-homocysteine. S-Adenosyl-L-homocysteine + H2O <=> S-Inosyl-L-homocysteine + Ammonia (R00193, EC 3.5.4.28). Catalysed by 5-methylthioadenosine/S-adenosylhomocysteine deaminase: SCL_1171.
- L-Homoserine => O-Acetyl-L-homoserine. Acetyl-CoA + L-Homoserine <=> CoA + O-Acetyl-L-homoserine (R01776, EC 2.3.1.31). Catalysed by homoserine O-succinyltransferase/O-acetyltransferase: SCL_2598.
- 2-Oxobutanoate <=> (S)-2-Aminobutanoate. (S)-2-Aminobutanoate + 2-Oxoglutarate <=> 2-Oxobutanoate + L-Glutamate (R10991, EC 2.6.1.42). Catalysed by branched-chain amino acid aminotransferase: SCL_2695.
- (S)-2-Aminobutanoate => gamma-L-Glutamyl-L-2-aminobutyrate. ATP + L-Glutamate + (S)-2-Aminobutanoate <=> ADP + Orthophosphate + gamma-L-Glutamyl-L-2-aminobutyrate (R10993, EC 6.3.2.2). Catalysed by glutamate---cysteine ligase: SCL_2445.
- O-Succinyl-L-homoserine => L-Homocysteine. O-Succinyl-L-homoserine + Hydrogen sulfide <=> L-Homocysteine + Succinate (R01288, EC 2.5.1.-). Catalysed by O-succinylhomoserine sulfhydrylase: SCL_0842.
- 3-Sulfino-L-alanine => 3-Sulfinylpyruvate. 3-Sulfino-L-alanine + 2-Oxoglutarate <=> 3-Sulfinylpyruvate + L-Glutamate (R02619, EC 2.6.1.1). Catalysed by aspartate aminotransferase: SCL_1506.
- Mercaptopyruvate => Pyruvate. Mercaptopyruvate + Thioredoxin <=> Hydrogen sulfide + Pyruvate + Thioredoxin disulfide (R03105, EC 2.8.1.2). Catalysed by thiosulfate/3-mercaptopyruvate sulfurtransferase: SCL_0345, SCL_1062, SCL_1280.
- L-Cysteine <=> Mercaptopyruvate. L-Cysteine + 2-Oxoglutarate <=> Mercaptopyruvate + Glutamate (R00896, EC 2.6.1.1). Catalysed by aspartate aminotransferase: SCL_1506.
- L-Cysteate <=> 3-Sulfopyruvate. L-Cysteate + 2-Oxoglutarate <=> 3-Sulfopyruvate + L-Glutamate (R02433, EC 2.6.1.1). Catalysed by aspartate aminotransferase: SCL_1506.
- O-Phospho-L-serine <=> 3-Phosphonooxypyruvate. O-Phospho-L-serine + 2-Oxoglutarate <=> 3-Phosphonooxypyruvate + L-Glutamate (R04173, EC 2.6.1.52). Catalysed by phosphoserine aminotransferase: SCL_1177.
- 3-Phosphonooxypyruvate <=> 3-Phospho-D-glycerate. 3-Phospho-D-glycerate + NAD+ <=> 3-Phosphonooxypyruvate + NADH + H+ (R01513, EC 1.1.1.95). Catalysed by D-3-phosphoglycerate dehydrogenase / 2-oxoglutarate reductase: SCL_1178.
- O-Acetyl-L-serine => S-Sulfo-L-cysteine. O-Acetyl-L-serine + Thiosulfate <=> S-Sulfo-L-cysteine + Acetate (R03132, EC 2.5.1.144). Catalysed by S-sulfo-L-cysteine synthase (O-acetyl-L-serine-dependent): SCL_1466.
- (2R)-3-Sulfolactate <=> 3-Sulfopyruvate. (2R)-3-Sulfolactate + NAD+ <=> 3-Sulfopyruvate + NADH + H+ (R07136, EC 1.1.1.37). Catalysed by malate dehydrogenase: SCL_2752.
